Pyruvate fermentation in Streptomyces rubellomurinus

Class: Fermentation. Proteins placed by automatic annotation (unreviewed entries).

Sub-pathway: formate from pyruvate
Step 1 of 1: formate C-acetyltransferase (EC 2.3.1.54). Genes: VM95_03390 (A0A0F2TLW2)
  formate + acetyl-CoA = pyruvate + CoA [RHEA:11844]
